Pyridoxal 5'-phosphate salvage in Acinetobacter nectaris CIP 110549

Class: Cofactor metabolism. Proteins placed by automatic annotation (unreviewed entries).

Sub-pathway: pyridoxal 5'-phosphate from pyridoxine 5'-phosphate
Step 1 of 1: pyridoxal 5'-phosphate synthase (EC 1.4.3.5). Genes: pdxH (P256_01578, V2UTU7)
  pyridoxine 5'-phosphate + O2 = pyridoxal 5'-phosphate + H2O2 [RHEA:15149]
  pyridoxamine 5'-phosphate + O2 + H2O = pyridoxal 5'-phosphate + H2O2 + NH4(+) [RHEA:15817]
